CoA synthesis in Clostridium butyricum DKU 01
Subsystem of AGORA2 Clostridium butyricum DKU 01, a genome-scale metabolic model of Clostridium butyricum DKU 01, version 2.01. It holds 12 reactions and 13 genes.

1. acyl-carrier protein synthase, EC 2.7.8.7
   apoprotein + CoA => acyl carrier protein + H+ + adenosine 3,5-bismonophosphate(4-)  (cytosol)
   Genes: CBDKU1_RS00215 or (WP_003429238.1 or CBDKU1_RS11635)

2. ATP:Pantothenate 4-Phosphotransferase, EC 2.7.1.33
   ATP + pantetheine <=> ADP + H+ + Pantetheine 4-phosphate  (cytosol)
   Genes: 1306409.3.3002_9.peg

3. Phosphopantetheine Adenylyltransferase (Ec 2.7.7.3)
   ATP + H+ + Pantetheine 4-phosphate => Dephospho-CoA + Diphosphate  (cytosol)
   Genes: 1306409.3.1940_15.peg

4. Dephospho Coenzyme A Kinase, EC 2.7.1.24
   ATP + Dephospho-CoA => ADP + CoA + H+  (cytosol)
   Genes: 1306409.3.2152_12.peg

5. 2 dehydropantoate formaldehyde lyase 3 methyl 2 oxobutanoate forming
   2-Dehydropantoate <=> 3-methyl-2-oxobutanoate + formaldehyde  (cytosol)
   Genes: CBDKU1_RS16770 or CBDKU1_RS09960

6. 3-methyl-2-oxobutanoate hydroxymethyltransferase, EC 2.1.2.11
   3-methyl-2-oxobutanoate + H2O + 5,10-Methylenetetrahydrofolate => 2-Dehydropantoate + 5,6,7,8-Tetrahydrofolate  (cytosol)
   Genes: 1306409.3.1434.peg

7. 2-dehydropantoate 2-reductase, EC 1.1.1.169
   2-Dehydropantoate + H+ + NADPH => NADP+ + (R)-Pantoate  (cytosol)
   Genes: 1306409.3.3522.peg

8. pantothenate synthase, EC 6.3.2.1
   beta-alanine + ATP + (R)-Pantoate => AMP + H+ + (R)-Pantothenate + Diphosphate  (cytosol)
   Genes: 1306409.3.1435.peg

9. Pantothenate Kinase, EC 2.7.1.33
   ATP + (R)-Pantothenate => D-4-Phosphopantothenate + ADP + H+  (cytosol)
   Genes: 1306409.3.3002_9.peg

10. Phosphopantothenate-Cysteine Ligase, EC 6.3.2.-, 6.3.2.5
   D-4-Phosphopantothenate + ATP + L-cysteine => N-((R)-4-Phosphopantothenoyl)-L-cysteine + AMP + H+ + Diphosphate  (cytosol)
   Genes: CBDKU1_RS09600

11. Phosphopantothenoylcysteine Decarboxylase, EC 4.1.1.36
   N-((R)-4-Phosphopantothenoyl)-L-cysteine + H+ => CO2 + Pantetheine 4-phosphate  (cytosol)
   Genes: 1306409.3.1957.peg

12. (R)-4-Phosphopantothenate:L-Cysteine Ligase Ec:6.3.2.5
   D-4-Phosphopantothenate + CTP + L-cysteine => N-((R)-4-Phosphopantothenoyl)-L-cysteine + CMP + H+ + Diphosphate  (cytosol)
   Genes: 1306409.3.1957.peg